Pathway: D-Amino acid metabolism - Halosimplex litoreum
KEGG pathway hlt00470
Organism: Halosimplex litoreum (Prokaryotes > Archaea > Methanobacteriota > Halosimplex)
Genes are placed on KEGG's reference pathway by orthology. The organism may not use every step.
Class: Metabolism > Metabolism of other amino acids

Reactions:
* 2,5-Dioxopentanoate => 2-Oxoglutarate. 2,5-Dioxopentanoate + NADP+ + H2O <=> 2-Oxoglutarate + NADPH + H+ (R00264, EC 1.2.1.26). Catalysed by 2,5-dioxopentanoate dehydrogenase: I7X12_19200.
* D-Glutamine => D-Glutamate. D-Glutamine + H2O <=> D-Glutamate + Ammonia (R01579, EC 3.5.1.2). Catalysed by phosphoribosylformylglycinamidine synthase subunit PurQ / glutaminase: purQ (I7X12_07250).
* D-Glutamate => N-Acetyl-D-glutamate. D-Glutamate + Acetyl-CoA <=> N-Acetyl-D-glutamate + CoA (R13096, EC 2.3.1.-). Catalysed by D-glutamate N-acetyltransferase: I7X12_09670.
* N-Acetyl-D-glutamate <=> N-Acetyl-L-glutamate (R13097, EC 5.1.1.25). Catalysed by L-Ala-D/L-Glu epimerase / N-acetyl-D-glutamate racemase: I7X12_09675.
* meso-2,6-Diaminoheptanedioate => L-Lysine. meso-2,6-Diaminoheptanedioate <=> L-Lysine + CO2 (R00451, EC 4.1.1.20). Catalysed by diaminopimelate decarboxylase: lysA (I7X12_01860).
